Novobiocin biosynthesis - Sphingobium indicum UT26S
KEGG pathway sjp00401
Organism: Sphingobium indicum UT26S (Prokaryotes > Bacteria > Alphaproteobacteria > Sphingobium)
Genes are placed on KEGG's reference pathway by orthology. The organism may not use every step.
Class: Metabolism > Biosynthesis of other secondary metabolites

Reactions:
L-Tyrosine <=> 3-(4-Hydroxyphenyl)pyruvate. L-Tyrosine + 2-Oxoglutarate <=> 3-(4-Hydroxyphenyl)pyruvate + L-Glutamate (R00734, EC 2.6.1.1, 2.6.1.57, 2.6.1.9). Catalysed by aspartate aminotransferase: aspB (SJA_C1-08150); histidinol-phosphate aminotransferase: hisC (SJA_C1-01210), SJA_C1-24720, SJA_C1-24730; aromatic-amino-acid transaminase: SJA_C2-04270.
Prephenate => 3-(4-Hydroxyphenyl)pyruvate. Prephenate + NAD+ <=> 3-(4-Hydroxyphenyl)pyruvate + CO2 + NADH + H+ (R01728, EC 1.3.1.12). Catalysed by cyclohexadieny/prephenate dehydrogenase: SJA_C1-01200.
